RNA degradation - Taeniopygia guttata (zebra finch)
KEGG pathway tgu03018
Organism: Taeniopygia guttata (zebra finch) (Eukaryotes > Animals > Birds > Passeriformes)
Projected from a reference pathway through KEGG orthologs, so not all of it need apply to this organism.
Class: Genetic Information Processing > Folding, sorting and degradation

## Interactions and regulation (reference wiring, genes placed by orthology)
Key: -> activation, -| inhibition, => induced expression, =| repressed expression, --- binding, -+- dissociation, ..> indirect effect, -/- lost interaction, ... state change.
PAN2 --- PAN3
PABPC1L/PABPC1/PABPC4 --- BTG4 group (BTG4, BTG1, TOB2, TOB1, BTG2, 100189947 [TOB])
PABPC1L/PABPC1/PABPC4 -> PAN3 (binding/association)
PABPC1L/PABPC1/PABPC4 -> CNOT8/CNOT7

## Genes
PFKL (100220560): ATP-dependent 6-phosphofructokinase, liver type [K00850; EC 2.7.1.11]
PFKP (100229947): ATP-dependent 6-phosphofructokinase, platelet type isoform X3 [K00850; EC 2.7.1.11]
PFKM (101233004): ATP-dependent 6-phosphofructokinase, muscle type [K00850; EC 2.7.1.11]
PNPT1 (100223873): polyribonucleotide nucleotidyltransferase 1, mitochondrial [K00962; EC 2.7.7.8]
PARN (100219669): poly(A)-specific ribonuclease PARN isoform X1 [K01148; EC 3.1.13.4]
PNLDC1 (100225677): poly(A)-specific ribonuclease PNLDC1 isoform X1 [K01148; EC 3.1.13.4]
ENO2 (100231650): gamma-enolase [K01689; EC 4.2.1.11]
ENO1 (100231891): alpha-enolase isoform X1 [K01689; EC 4.2.1.11]
TENT4A (100220882): terminal nucleotidyltransferase 4A isoform X1 [K03514; EC 2.7.7.19]
TENT4B (100231411): terminal nucleotidyltransferase 4B [K03514; EC 2.7.7.19]
EXOSC9 (100221921): exosome complex component RRP45 [K03678]
EXOSC2 (100226326): exosome complex component RRP4 [K03679]
EXOSC3 (100232740): exosome complex component RRP40 [K03681]
HSPA9 (100226431): stress-70 protein, mitochondrial [K04043]
HSPD1 (100218505): 60 kDa heat shock protein, mitochondrial [K04077; EC 5.6.1.7]
EXOSC1 (100221784): exosome complex component CSL4 isoform X1 [K07573]
CNOT4 (100229141): CCR4-NOT transcription complex subunit 4 isoform X2 [K10643; EC 2.3.2.27]
PAN2 (100232559): PAN2-PAN3 deadenylation complex catalytic subunit PAN2 isoform X1 [K12571; EC 3.1.13.4]
PAN3 (100232100): PAN2-PAN3 deadenylation complex subunit PAN3 isoform X1 [K12572]
CNOT8 (100221329): CCR4-NOT transcription complex subunit 8 isoform X1 [K12581]
CNOT7 (100224176): CCR4-NOT transcription complex subunit 7 [K12581]
DCPS (100217679): m7GpppX diphosphatase [K12584; EC 3.6.1.59]
DIS3 (100223496): exosome complex exonuclease RRP44 [K12585; EC 3.1.13.-]
EXOSC8 (100226285): exosome complex component RRP43 isoform X2 [K12586]
EXOSC6 (115496766): exosome complex component MTR3 [K12587]
EXOSC7 (100221537): exosome complex component RRP42 [K12589]
EXOSC5 (100221009): exosome complex component RRP46 [K12590]
EXOSC10 (100222570): exosome component 10 [K12591; EC 3.1.13.-]
C1D (100219493): nuclear nucleic acid-binding protein C1D isoform X1 [K12592]
MPHOSPH6 (100227988): M-phase phosphoprotein 6 [K12593]
ZCCHC7 (100227075): zinc finger CCHC domain-containing protein 7 [K12597]
MTREX (100229654): exosome RNA helicase MTR4 [K12598; EC 5.6.2.6]
SKIC3 (100219531): tetratricopeptide repeat protein 37 isoform X1 [K12600]
SKIC8 (100189997): WD repeat-containing protein 61 [K12602]
CNOT6L (100218557): CCR4-NOT transcription complex subunit 6-like isoform X1 [K12603; EC 3.1.13.4]
CNOT6 (100231015): CCR4-NOT transcription complex subunit 6 isoform X1 [K12603; EC 3.1.13.4]
CNOT1 (100224758): CCR4-NOT transcription complex subunit 1 isoform X6 [K12604]
CNOT2 (100221773): CCR4-NOT transcription complex subunit 2 [K12605]
CNOT9 (100230308): CCR4-NOT transcription complex subunit 9 isoform X1 [K12606]
CNOT10 (100232175): CCR4-NOT transcription complex subunit 10 [K12607]
DCP1A (100232646): mRNA-decapping enzyme 1A isoform X2 [K12610; EC 3.-.-.-]
DCP1B (100230694): mRNA-decapping enzyme 1B isoform X2 [K12611; EC 3.-.-.-]
DCP2 (100223050): m7GpppN-mRNA hydrolase isoform X1 [K12613; EC 3.6.1.62]
DDX6 (100226928): probable ATP-dependent RNA helicase DDX6 [K12614; EC 5.6.2.7]
EDC3 (100228053): enhancer of mRNA-decapping protein 3 [K12615]
EDC4 (100221250): enhancer of mRNA-decapping protein 4 [K12616]
PATL1 (100225743): protein PAT1 homolog 1 isoform X1 [K12617]
XRN1 (100232132): 5'-3' exoribonuclease 1 isoform X1 [K12618; EC 3.1.13.-]
XRN2 (100225776): 5'-3' exoribonuclease 2 [K12619; EC 3.1.13.-]
LSM1 (100190294): U6 snRNA-associated Sm-like protein LSm1 [K12620]
LSM3 (100190009): U6 snRNA-associated Sm-like protein LSm3 [K12622]
LSM4 (100190604): U6 snRNA-associated Sm-like protein LSm4 [K12623]
LSM5 (100190552): U6 snRNA-associated Sm-like protein LSm5 [K12624]
LSM6 (100190106): U6 snRNA-associated Sm-like protein LSm6 [K12625]
LSM8 (100230262): LSM8 homolog, U6 small nuclear RNA associated [K12627]
PABPC1L (100220002): polyadenylate-binding protein 1-like [K13126]
PABPC1 (100223990): polyadenylate-binding protein 1 isoform X1 [K13126]
PABPC4 (100228528): polyadenylate-binding protein 4 isoform X1 [K13126]
DHX36 (100229315): ATP-dependent DNA/RNA helicase DHX36 [K14442; EC 5.6.2.6]
116808722: ATP-dependent DNA/RNA helicase DHX36-like [K14442; EC 5.6.2.6]
100189947: putative cdna MGC75753 [K14443]
BTG4 (100217692): protein BTG4 [K14443]
BTG1 (100219621): protein BTG1 [K14443]
TOB2 (100224406): protein Tob2 [K14443]
TOB1 (100224586): protein Tob1 [K14443]
BTG2 (100226571): protein BTG2 [K14443]
NUDT16L1 (100190266): tudor-interacting repair regulator protein [K16855; EC 3.6.1.62, 3.6.1.64]
DIS3L (100217759): DIS3-like exonuclease 1 [K18681; EC 3.1.13.-]
